A KEGG organism pathway
Organism: Rousettus aegyptiacus (Egyptian rousette) (Eukaryotes > Animals > Mammals > Chiroptera)
Genes are placed on KEGG's reference pathway by orthology. The organism may not use every step.

## Interactions and regulation (reference wiring, genes placed by orthology)
  Key: -> activation, -| inhibition, => induced expression, =| repressed expression, --- binding, -+- dissociation, ..> indirect effect, -/- lost interaction, ... state change.
  IFNG --- IFNGR1/IFNGR2
  IFNGR1/IFNGR2 --- JAK1/JAK2
  JAK1/JAK2 -> STAT1 (phosphorylation)
  STAT1 -> CIITA
  STAT1 => NOS2
  CIITA => 107506765 [MHC2] group (107506765 [MHC2], 107506766 [MHC2], 107505772 [MHC2], 107505773 [MHC2], 107505774 [MHC2], 107511941 [MHC2], 107511990 [MHC2], 107511992 [MHC2], 107511993 [MHC2], 107511999 [MHC2], 107512001 [MHC2], 107507331 [MHC2], 107507332 [MHC2])
  LY96 --- TLR4
  TLR4 -> MYD88
  MYD88 -> IRAK1/IRAK4
  IRAK1/IRAK4 -> TRAF6
  TRAF6 -> the complex of TAB1/TAB2 + MAP3K7
  SOCS1 -| JAK1/JAK2 (binding/association)
  LAMC1 group (LAMC1, LAMB1, LAMA2, LAMA1, LAMA5, LAMA3, LAMA4, LAMB2, LAMB3, LAMB4, LAMC2, LAMC3) --- ITGA6/ITGB1
  HSPA8 group (HSPA8, HSPA1A, 107498470 [HSPA1_6_8], 107498471 [HSPA1_6_8]) --- TLR2
  TLR2 -> MYD88
  MAP3K7 -> MAP2K3/MAP2K6; CHUK/IKBKB/IKBKG (phosphorylation)
  MAP3K7 -> MAPK9/MAPK8/MAPK10; MAPK3/MAPK1 (phosphorylation, indirect effect)
  MAP2K3/MAP2K6 -> MAPK14 group (MAPK14, MAPK13, MAPK12, MAPK11) (phosphorylation)
  CHUK/IKBKB/IKBKG phosphorylates NFKBIA/NFKBIB
  NFKBIA/NFKBIB -+- NFKB1/RELA
  NFKB1/RELA => NOS2; IL12A/IL12B; TNF; BCL2/BCL2L1; BIRC2 group (BIRC2, XIAP, BIRC7, 107504640 [BIRC2_3])
  BIRC2 group -| CASP9; CASP3
  CASP9 -> CASP3
  TNF --- TNFRSF1A
  TNFRSF1A -> CASP8 (indirect effect)
  CASP8 -> CASP3
  CD40LG --- CD40
  CD40 => IL12A/IL12B (indirect effect)
  GNAI3 group (GNAI3, GNAI1, GNAI2, GNAO1) -> PIK3CG/PIK3R5/PIK3R6 (indirect effect)
  PIK3CG/PIK3R5/PIK3R6 -> PDPK1 via Phosphatidylinositol-3,4,5-trisphosphate
  PDPK1 -> AKT3/AKT2/AKT1 (phosphorylation)
  AKT3/AKT2/AKT1 -| BAD (phosphorylation)
  107518128 [CYC] -> CASP9
  PPIF -> CCR5
  CCR5 -> GNAI3 group
  GNAI3 group => IL12A/IL12B (indirect effect)
  ALOX5 is linked to Lipoxin A4 (relation type not given)
  IL10 --- IL10RA/IL10RB
  IL10RA/IL10RB --- JAK1/TYK2
  JAK1/TYK2 -> STAT3 (phosphorylation)
  STAT3 =| IL12A/IL12B (indirect effect)

## Genes
  IFNG (107512682): interferon gamma isoform X2 [K04687]
  IFNGR1 (107521298): interferon gamma receptor 1 isoform X1 [K05132]
  IFNGR2 (107519538): interferon gamma receptor 2 [K05133]
  JAK1 (107517940): tyrosine-protein kinase JAK1 [K11217; EC 2.7.10.2]
  JAK2 (107507294): tyrosine-protein kinase JAK2 [K04447; EC 2.7.10.2]
  STAT1 (107519182): signal transducer and activator of transcription 1-alpha/beta [K11220]
  CIITA (107518200): MHC class II transactivator isoform X1 [K08060; EC 2.7.11.1]
  107506765: DLA class II histocompatibility antigen, DR-1 beta chain-like [K06752]
  107506766: HLA class II histocompatibility antigen, DR alpha chain [K06752]
  107505772: HLA class II histocompatibility antigen, DQ alpha 2 chain-like [K06752]
  107505773: boLa class II histocompatibility antigen, DQB*0101 beta chain-like [K06752]
  107505774: HLA class II histocompatibility antigen, DQ alpha 2 chain-like [K06752]
  107511941: H-2 class II histocompatibility antigen, A-R alpha chain-like [K06752]
  107511990: HLA class II histocompatibility antigen, DO alpha chain [K06752]
  107511992: HLA class II histocompatibility antigen, DM beta chain [K06752]
  107511993: HLA class II histocompatibility antigen, DM alpha chain isoform X1 [K06752]
  107511999: HLA class II histocompatibility antigen, DO beta chain isoform X1 [K06752]
  107512001: HLA class II histocompatibility antigen, DQ beta 1 chain-like isoform X1 [K06752]
  107507331: HLA class II histocompatibility antigen, DQ alpha 2 chain-like [K06752]
  107507332: SLA class II histocompatibility antigen, DQ haplotype C beta chain-like isoform X1 [K06752]
  NOS2 (107497410): nitric oxide synthase, inducible isoform X1 [K13241; EC 1.14.13.39]
  SOCS1 (107518217): suppressor of cytokine signaling 1 [K04694]
  MYD88 (107499600): myeloid differentiation primary response protein MyD88 [K04729]
  IRAK1 (107517734): interleukin-1 receptor-associated kinase 1 [K04730; EC 2.7.11.1]
  IRAK4 (107511752): interleukin-1 receptor-associated kinase 4 [K04733; EC 2.7.11.1]
  TRAF6 (107499247): TNF receptor-associated factor 6 [K03175; EC 2.3.2.27]
  MAP3K7 (107508648): mitogen-activated protein kinase kinase kinase 7 isoform X1 [K04427; EC 2.7.11.25]
  TAB1 (107500809): TGF-beta-activated kinase 1 and MAP3K7-binding protein 1 [K04403]
  TAB2 (107518453): TGF-beta-activated kinase 1 and MAP3K7-binding protein 2 isoform X1 [K04404]
  MAPK3 (107515836): mitogen-activated protein kinase 3 isoform X1 [K04371; EC 2.7.11.24]
  MAPK1 (107497830): mitogen-activated protein kinase 1 [K04371; EC 2.7.11.24]
  MAPK9 (107512328): mitogen-activated protein kinase 9 isoform X1 [K04440; EC 2.7.11.24]
  MAPK8 (107509910): mitogen-activated protein kinase 8 isoform X1 [K04440; EC 2.7.11.24]
  MAPK10 (107515392): mitogen-activated protein kinase 10 isoform X1 [K04440; EC 2.7.11.24]
  MAP2K3 (107506757): dual specificity mitogen-activated protein kinase kinase 3 [K04432; EC 2.7.12.2]
  MAP2K6 (107510279): dual specificity mitogen-activated protein kinase kinase 6 isoform X1 [K04433; EC 2.7.12.2]
  MAPK14 (107497883): mitogen-activated protein kinase 14 isoform X1 [K04441; EC 2.7.11.24]
  MAPK13 (107497895): mitogen-activated protein kinase 13 [K04441; EC 2.7.11.24]
  MAPK12 (107500264): mitogen-activated protein kinase 12 isoform X1 [K04441; EC 2.7.11.24]
  MAPK11 (107500274): mitogen-activated protein kinase 11 isoform X4 [K04441; EC 2.7.11.24]
  CHUK (107499756): inhibitor of nuclear factor kappa-B kinase subunit alpha isoform X1 [K04467; EC 2.7.11.10]
  IKBKB (107501353): inhibitor of nuclear factor kappa-B kinase subunit beta isoform X1 [K07209; EC 2.7.11.10]
  IKBKG (107499585): NF-kappa-B essential modulator isoform X1 [K07210]
  NFKBIA (107514416): NF-kappa-B inhibitor alpha [K04734]
  NFKBIB (107520958): NF-kappa-B inhibitor beta [K02581]
  NFKB1 (107517900): nuclear factor NF-kappa-B p105 subunit isoform X1 [K02580]
  RELA (107497522): transcription factor p65 [K04735]
  IL12A (107512954): interleukin-12 subunit alpha [K05406]
  IL12B (107521891): interleukin-12 subunit beta [K05425]
  TNF (107498497): tumor necrosis factor [K03156]
  BCL2 (107503915): apoptosis regulator Bcl-2 isoform X1 [K02161]
  BCL2L1 (107512887): bcl-2-like protein 1 isoform X1 [K04570]
  107504640: baculoviral IAP repeat-containing protein 2/3 [K16060]
  BIRC2 (107504641): baculoviral IAP repeat-containing protein 2 [K16060]
  XIAP (107497750): LOW QUALITY PROTEIN: E3 ubiquitin-protein ligase XIAP [K04725; EC 2.3.2.27]
  BIRC7 (107505775): baculoviral IAP repeat-containing protein 7 [K16061]
  LY96 (107515178): lymphocyte antigen 96 [K05400]
  TLR4 (107514466): toll-like receptor 4 isoform X1 [K10160]
  HSPA8 (107503644): heat shock cognate 71 kDa protein [K03283]
  107498470: LOW QUALITY PROTEIN: heat shock 70 kDa protein 1-like [K03283]
  107498471: heat shock 70 kDa protein 1-like isoform X1 [K03283]
  HSPA1A (107498469): heat shock 70 kDa protein 1A [K03283]
  TLR2 (107510758): toll-like receptor 2 isoform X1 [K10159]
  LAMA2 (107497012): laminin subunit alpha-2 isoform X1 [K05637]
  LAMA1 (107498184): laminin subunit alpha-1 isoform X1 [K05637]
  LAMA5 (107503661): LOW QUALITY PROTEIN: laminin subunit alpha-5 [K06240]
  LAMA3 (107521547): laminin subunit alpha-3 isoform X1 [K06240]
  LAMA4 (107506303): laminin subunit alpha-4 isoform X1 [K06241]
  LAMB1 (107501076): laminin subunit beta-1 [K05636]
  LAMB2 (107513328): laminin subunit beta-2 isoform X1 [K06243]
  LAMB3 (107517630): laminin subunit beta-3 [K06244]
  LAMB4 (107501119): laminin subunit beta-4 isoform X1 [K06245]
  LAMC1 (107511293): laminin subunit gamma-1 [K05635]
  LAMC2 (107511295): laminin subunit gamma-2 [K06246]
  LAMC3 (107504553): LOW QUALITY PROTEIN: laminin subunit gamma-3 [K06247]
  ITGA6 (107505202): integrin alpha-6 isoform X1 [K06485]
  ITGB1 (107499295): integrin beta-1 isoform X1 [K05719]
  LDLR (107515081): low-density lipoprotein receptor [K12473]
  TNFRSF1A (107519788): tumor necrosis factor receptor superfamily member 1A isoform X1 [K03158]
  CASP8 (107503155): caspase-8 isoform X1 [K04398; EC 3.4.22.61]
  CASP3 (107510456): caspase-3 [K02187; EC 3.4.22.56]
  107518128: cytochrome c [K08738]
  CASP9 (107501830): caspase-9 [K04399; EC 3.4.22.62]
  GNAI3 (107516134): guanine nucleotide-binding protein G(i) subunit alpha [K04630]
  GNAI1 (107518173): guanine nucleotide-binding protein G(i) subunit alpha-1 [K04630]
  GNAI2 (107513376): guanine nucleotide-binding protein G(i) subunit alpha-2 [K04630]
  GNAO1 (107499654): guanine nucleotide-binding protein G(o) subunit alpha isoform X2 [K04534]
  PIK3CG (107511488): phosphatidylinositol 4,5-bisphosphate 3-kinase catalytic subunit gamma isoform isoform X1 [K21289; EC 2.7.1.153]
  PIK3R5 (107515658): phosphoinositide 3-kinase regulatory subunit 5 isoform X1 [K21290]
  PIK3R6 (107515659): phosphoinositide 3-kinase regulatory subunit 6 isoform X1 [K21290]
  PDPK1 (107498762): 3-phosphoinositide-dependent protein kinase 1 isoform X1 [K06276; EC 2.7.11.1]
  AKT3 (107513978): RAC-gamma serine/threonine-protein kinase isoform X1 [K04456; EC 2.7.11.1]
  AKT2 (107521783): RAC-beta serine/threonine-protein kinase isoform X1 [K04456; EC 2.7.11.1]
  AKT1 (107498395): RAC-alpha serine/threonine-protein kinase [K04456; EC 2.7.11.1]
  BAD (107497091): bcl2-associated agonist of cell death [K02158]
  CD40LG (107501399): CD40 ligand [K03161]
  CD40 (107514532): tumor necrosis factor receptor superfamily member 5 isoform X1 [K03160]
  PPIF (107520810): peptidyl-prolyl cis-trans isomerase F, mitochondrial [K09565; EC 5.2.1.8]
  CCR5 (107509099): C-C chemokine receptor type 5 [K04180]
  ALOX5 (107508911): arachidonate 5-lipoxygenase isoform X1 [K00461; EC 1.13.11.34]
  IL10 (107502233): interleukin-10 [K05443]
  IL10RA (107516126): interleukin-10 receptor subunit alpha isoform X1 [K05134]
  IL10RB (107519579): interleukin-10 receptor subunit beta isoform X1 [K05135]
  TYK2 (107515075): non-receptor tyrosine-protein kinase TYK2 isoform X1 [K11219; EC 2.7.10.2]
  STAT3 (107513823): signal transducer and activator of transcription 3 isoform X1 [K04692]
  TGFB1 (107505490): transforming growth factor beta-1 proprotein isoform X1 [K13375]
  TGFB2 (107520844): transforming growth factor beta-2 proprotein isoform X1 [K13376]
  TGFB3 (107498899): transforming growth factor beta-3 proprotein [K13377]

## Compounds on the reference map, across all species
Calcium cation; Phosphatidylinositol-3,4,5-trisphosphate; Lipoxin A4

The pathway described above: Toxoplasmosis - Rousettus aegyptiacus (Egyptian rousette)
KEGG pathway ray05145
Class: Human Diseases > Infectious disease: parasitic

Toxoplasma gondii is an obligate intracellular parasite that is prevalent worldwide. The tachyzoite form acquired by oral ingestion downmodulates proinflammatory signaling pathways via various mechanisms. During early infection, nuclear translocation of NFkB is temporally blocked and p38 MAPK phosphorylation is prevented, suppressing IL-12 production. Another pathway for IL-12 induction occurs through CCR5 dependent pathway, but parasitic induction of an eicosanoid LXA4 contributes to the downregulation of IL-12. Direct activation of STAT3 by the parasite enhance anti-inflammatory function of IL-10 and TGF beta. T. gondii can cause lifelong chronic infection by establishing an anti-apoptotic environment through induction of bcl-2 or IAPs and by redirecting LDL-mediated cholesterol transport to scavenge nutrients from the host.

## Related pathways
  Arachidonic acid metabolism; MAPK signaling pathway; Endocytosis; Apoptosis; Toll-like receptor signaling pathway; JAK-STAT signaling pathway
